Staphylococcus aureus USA300-SUR3
=================================

Carbohydrate-active enzymes of this genome, by CAZy family (locus or protein name [GenBank protein]).
Taxonomy ID: 1280
Lineage: cellular organisms; Bacteria; Bacillati; Bacillota; Bacilli; Caryophanales; Staphylococcaceae; Staphylococcus
Glycoside Hydrolases (GH) in 16 proteins; GlycosylTransferases (GT) in 22 proteins; Polysaccharide Lyases (PL) in 1 proteins; Carbohydrate Esterases (CE) in 2 proteins; Carbohydrate-Binding Modules (CBM) in 6 proteins

GH1
  AYM15_01380 [AQQ88723.1]
  AYM15_12225 [AQQ90763.1]
GH13
  AYM15_08410 [AQQ90069.1]
  AYM15_02395 [AQQ88918.1]
GH32
  AYM15_11340 [AQQ90604.1]
GH73
  AYM15_03310 [AQQ89078.1]
  AYM15_05575 [AQQ89518.1]
  AYM15_09785 [AQQ90338.1]
  AYM15_12845 [AQQ90884.1]
  AYM15_04845 [AQQ89376.1]
  AYM15_14725 [AQQ91246.1]
GH170
  AYM15_01005 [AQQ88650.1]
GHnc
  AYM15_14295 [AQQ91165.1]
  AYM15_11675 [AQQ90663.1]
  AYM15_10965 [AQQ90530.1]
  AYM15_08060 [AQQ90003.1]
GT2
  AYM15_14835 [AQQ91268.1]
  AYM15_14265 [AQQ91159.1]
  AYM15_03470 [AQQ89110.1]
  AYM15_03805 [AQQ89176.1]
  AYM15_01340 [AQQ88715.1]
GT4
  AYM15_00685 [AQQ88590.1]
  AYM15_02970 [AQQ89013.1]
  AYM15_14745 [AQQ91250.1]
  AYM15_05485 [AQQ89500.1]
  AYM15_00855 [AQQ88621.1]
  AYM15_07800 [AQQ89952.1]
  AYM15_00840 [AQQ88618.1]
  AYM15_02965 [AQQ89012.1]
GT8
  AYM15_14740 [AQQ91249.1]
GT26
  AYM15_03450 [AQQ89106.1]
GT28
  AYM15_05375 [AQQ89481.1]
  AYM15_07580 [AQQ89910.1]
GT51
  AYM15_07760 [AQQ89944.1]
  AYM15_10525 [AQQ90443.1]
  AYM15_09540 [AQQ90290.1]
GT119
  AYM15_05890 [AQQ89581.1]
  AYM15_11610 [AQQ90650.1]
PL8
  AYM15_12300 [AQQ90776.1]
CE4
  AYM15_14845 [AQQ91270.1]
CE9
  AYM15_03790 [AQQ89173.1]
CBM50
  AYM15_06610 [AQQ89722.1]
  AYM15_04085 [AQQ89229.1]
  AYM15_00580 [AQQ88569.1]
  AYM15_07930 [AQQ89977.1]
CBM50+CBM50
  AYM15_03600 [AQQ89136.1]
CBM50+CBM50+CBM50
  AYM15_02340 [AQQ88908.1]